Organism: Arabidopsis thaliana
Source: MapMan bin assignment (PLAZA 5.0)

Genes assigned to this bin (1):
- RAD51D (DNA repair RAD51-like protein)

MapMan bin: DNA damage response > homologous recombination repair (HR) > single-strand annealing (SSA) pathway > protein factor (RAD51D)
Identifier: 14.3.8.2
Parent bin: DNA damage response > homologous recombination repair (HR) > single-strand annealing (SSA) pathway
